# fgf2
Organism: Danio rerio

Receptors in cell-cell communication lists:
cd44b: listed by ConnectomeDB2025; inferred from the human pair; PMID 7532176
cspg4: listed by ConnectomeDB2025; inferred from the human pair; PMID 23124902
fgfr1a (Fibroblast growth factor receptor 1-A): listed by ConnectomeDB2025; inferred from the human pair; PMID 10950949, 21914781, 24509440
fgfr2 (Fibroblast growth factor receptor 2): listed by ConnectomeDB2025; inferred from the human pair; PMID 10950949
fgfr3 (Fibroblast growth factor receptor 3): listed by ConnectomeDB2025; inferred from the human pair; PMID 10574949, 21894939
fgfr4 (Fibroblast growth factor receptor 4): listed by ConnectomeDB2025; inferred from the human pair; PMID 10950949, 8530375
fgfrl1a: listed by ConnectomeDB2025; inferred from the human pair; PMID 11418238
gpc4: listed by ConnectomeDB2025; inferred from the human pair; PMID 11066092
itgav: listed by ConnectomeDB2025; inferred from the human pair; PMID 28302677
itgb3b: listed by ConnectomeDB2025; inferred from the human pair; PMID 28302677
lyve1b: listed by ConnectomeDB2025; inferred from the human pair; PMID 23264596
nrp1a (Neuropilin-1a): listed by ConnectomeDB2025; inferred from the human pair; PMID 15695515
sdc2: listed by ConnectomeDB2025; inferred from the human pair; PMID 7524669
sdc3: listed by ConnectomeDB2025; inferred from the human pair; PMID 8344959
sdc4: listed by ConnectomeDB2025; inferred from the human pair; PMID 15226297, 8621465
tgfbr3: listed by ConnectomeDB2025; inferred from the human pair; PMID 24216509